Lipoprotein biosynthesis (N-acyl transfer) in Promicromonospora citrea

Class: Protein modification. Proteins placed by automatic annotation (unreviewed entries).

Member: apolipoprotein N-acyltransferase (EC 2.3.1.269). Genes: lnt (GCM10010102_24980, A0A8H9GKX6), lnt (GCM10010102_09720, A0A8H9L2X6)
  N-terminal S-1,2-diacyl-sn-glyceryl-L-cysteinyl-[lipoprotein] + a glycerophospholipid = N-acyl-S-1,2-diacyl-sn-glyceryl-L-cysteinyl-[lipoprotein] + a 2-acyl-sn-glycero-3-phospholipid + H(+) [RHEA:48228]
